Trans-cinnamate biosynthesis in Coffea arabica

Class: Phenylpropanoid metabolism. Proteins placed by automatic annotation (unreviewed entries).

Sub-pathway: trans-cinnamate from L-phenylalanine
Step 1 of 1: phenylalanine ammonia-lyase (EC 4.3.1.24); phenylalanine/tyrosine ammonia-lyase (EC 4.3.1.25). Genes: PAL1 (G1CRI1), PAL2 (G1CRI2), PAL4 (J7FYJ2), LOC113697579 (A0A6P6T3Z0), LOC113707625 (A0A6P6U6T2), LOC113727571 (A0A6P6VWV5)
  L-phenylalanine = (E)-cinnamate + NH4(+) [RHEA:21384]

Not placed at a step:
Other members. Genes: pal3 (A0AAK7), LOC113695918 (A0A6P6SZ05)
